MapMan bin: Carbohydrate metabolism > starch metabolism
Species: Glycine max
Database: MapMan bin assignment (PLAZA 5.0)
Identifier: 3.2
Parent bin: Carbohydrate metabolism
Child terms with annotated genes: Carbohydrate metabolism > starch metabolism > granule initiation (9); Carbohydrate metabolism > starch metabolism > biosynthesis (44); Carbohydrate metabolism > starch metabolism > degradation (49)

Carbohydrate metabolism > starch metabolism > granule initiation (9):
Glyma.11G237600, LOC100781047, LOC100789623, LOC100791634, LOC100792611, LOC100805984, LOC100812554, LOC100814629, LOC102665387

Carbohydrate metabolism > starch metabolism > biosynthesis (44):
- LOC100797949 (isoamylase 2, chloroplastic)
- LOC100790973 (starch synthase 3, chloroplastic/amyloplastic)
- LOC100817424 (granule-bound starch synthase 1, chloroplastic/amyloplastic)
- LOC100810451 (glucose-1-phosphate adenylyltransferase large subunit 1, chloroplastic-like)
- LOC100818441 (glucose-6-phosphate isomerase 1, chloroplastic)
- LOC100809452 (glucose-6-phosphate isomerase 1, chloroplastic)
- LOC100785968 (1,4-alpha-glucan-branching enzyme 1, chloroplastic/amyloplastic)
- LOC100787590 (granule-bound starch synthase 1, chloroplastic/amyloplastic)
- LOC100792587 (isoamylase 1, chloroplastic)
- LOC100799431 (glucose-1-phosphate adenylyltransferase small subunit 2, chloroplastic)
- LOC100792499 (1,4-alpha-glucan-branching enzyme 1, chloroplastic/amyloplastic)
- LOC100798736 (glucose-1-phosphate adenylyltransferase large subunit 1)
- LOC100801729 (starch synthase 3, chloroplastic/amyloplastic)
- LOC100797872 (starch synthase 3, chloroplastic/amyloplastic)
- LOC100780600 (1,4-alpha-glucan-branching enzyme 3, chloroplastic/amyloplastic)
- LOC100806282 (protein PTST, chloroplastic-like)
- LOC100802730 (phosphoglucomutase, chloroplastic)
- LOC100808791 (glucose-1-phosphate adenylyltransferase large subunit 1)
- LOC100814910 (glucose-1-phosphate adenylyltransferase large subunit 1)
- LOC100795997 (protein PTST, chloroplastic)
- LOC100778321 (phosphoglucomutase, chloroplastic)
- LOC100792088 (glucose-1-phosphate adenylyltransferase large subunit 3, chloroplastic/amyloplastic)
- LOC100816963 (1,4-alpha-glucan-branching enzyme 1, chloroplastic/amyloplastic)
- LOC100804775 (probable starch synthase 4, chloroplastic/amyloplastic)
- LOC100777953 (isoamylase 2, chloroplastic)
- LOC100807354 (soluble starch synthase 1, chloroplastic/amyloplastic)
- LOC100796717 (glucose-1-phosphate adenylyltransferase large subunit 1)
- LOC100776823 (probable starch synthase 4, chloroplastic/amyloplastic)
- Glyma.06G018002
- LOC100790187 (glucose-1-phosphate adenylyltransferase small subunit 2, chloroplastic)
- LOC100790220 (glucose-1-phosphate adenylyltransferase large subunit 1)
- GBSSIa (granule bound starch synthase Ia)
- LOC100788308 (probable starch synthase 4, chloroplastic/amyloplastic)
- LOC100037476 (granule-bound starch synthase)
- LOC100790966 (pentatricopeptide repeat-containing protein At5g18475)
- LOC100791285 (glucose-6-phosphate isomerase 1, chloroplastic)
- LOC100789920 (glucose-1-phosphate adenylyltransferase large subunit 1)
- LOC100805739 (glucose-1-phosphate adenylyltransferase large subunit 1)
- LOC100814548 (soluble starch synthase 1, chloroplastic/amyloplastic)
- LOC100786313 (glucose-1-phosphate adenylyltransferase large subunit 1)
- LOC100793757 (glucose-1-phosphate adenylyltransferase large subunit 1)
- LOC100301883 (starch synthase IIa-1)
- LOC100818512 (glucose-1-phosphate adenylyltransferase large subunit 1)
- LOC100301884 (starch synthase IIa-2)

Carbohydrate metabolism > starch metabolism > degradation (49):
BMY2, Glyma.04G018400, Glyma.10G298000, Glyma.11G153301, Glyma.13G305200, Glyma.19G050300, Glyma.20G249000, LOC100778885, LOC100779066, LOC100780405, LOC100781423, LOC100781448, LOC100784912, LOC100785271, LOC100786079, LOC100786287, LOC100787079, LOC100787580, LOC100788155, LOC100788193, LOC100788421, LOC100789789, LOC100793021, LOC100795007, LOC100800659,
LOC100802675, LOC100803067, LOC100803466, LOC100804010, LOC100805592, LOC100806342, LOC100806392, LOC100806646, LOC100807365, LOC100807501, LOC100807545, LOC100809128, LOC100810333, LOC100813490, LOC100814503, LOC100815664, LOC100817238, LOC100818063, LOC100818065, LOC100818304, LOC100818957, LOC102668505, LOC547684, LOC547931
